MapMan bin: RNA processing > organelle machinery > pre-RNA splicing > plastidial RNA splicing
Species: Cucumis sativus
Database: MapMan bin assignment (MapMan store resource 536)
Identifier: 16.6.1.1
Parent bin: RNA processing > organelle machinery > pre-RNA splicing
Child terms with annotated genes: RNA processing > organelle machinery > pre-RNA splicing > plastidial RNA splicing > CFM-type splicing factor families (7); RNA processing > organelle machinery > pre-RNA splicing > plastidial RNA splicing > group-II intron splicing RNA helicase (RH3) (1); RNA processing > organelle machinery > pre-RNA splicing > plastidial RNA splicing > splicing factor (mTERF4) (1); RNA processing > organelle machinery > pre-RNA splicing > plastidial RNA splicing > splicing factor (THA8) (2); RNA processing > organelle machinery > pre-RNA splicing > plastidial RNA splicing > splicing factor (cPTH ) (1); RNA processing > organelle machinery > pre-RNA splicing > plastidial RNA splicing > group-II intron splicing RNA helicase (ISE2) (1); RNA processing > organelle machinery > pre-RNA splicing > plastidial RNA splicing > splicing factor (WSL4) (1); RNA processing > organelle machinery > pre-RNA splicing > plastidial RNA splicing > splicing factor (PBF2) (1); RNA processing > organelle machinery > pre-RNA splicing > plastidial RNA splicing > splicing factor (CRR16) (1); RNA processing > organelle machinery > pre-RNA splicing > plastidial RNA splicing > splicing factor (U18-L8) (1); RNA processing > organelle machinery > pre-RNA splicing > plastidial RNA splicing > mRNA processing factor (SOT5) (1); RNA processing > organelle machinery > pre-RNA splicing > plastidial RNA splicing > splicing factor (OTP51) (1); RNA processing > organelle machinery > pre-RNA splicing > plastidial RNA splicing > organelle RNA splicing factor (APO) (5); RNA processing > organelle machinery > pre-RNA splicing > plastidial RNA splicing > splicing factor (PDM3) (1); RNA processing > organelle machinery > pre-RNA splicing > plastidial RNA splicing > splicing factor (PDM4) (1); RNA processing > organelle machinery > pre-RNA splicing > plastidial RNA splicing > splicing factor (OTP70) (1); RNA processing > organelle machinery > pre-RNA splicing > plastidial RNA splicing > splicing factor (HPE1) (3); RNA processing > organelle machinery > pre-RNA splicing > plastidial RNA splicing > trans-splicing factor (EMB2654) (1); RNA processing > organelle machinery > pre-RNA splicing > plastidial RNA splicing > trans-splicing factor (PPR4) (1); RNA processing > organelle machinery > pre-RNA splicing > plastidial RNA splicing > maturase (MatK) (1); RNA processing > organelle machinery > pre-RNA splicing > plastidial RNA splicing > ribonuclease (RNC1) (1); RNA processing > organelle machinery > pre-RNA splicing > plastidial RNA splicing > basal splicing factor (WTF1) (1)

RNA processing > organelle machinery > pre-RNA splicing > plastidial RNA splicing > CFM-type splicing factor families (7):
- csav3_2g002040
- csav3_3g020220
- csav3_3g012610
- csav3_2g033770
- csav3_3g042020
- csav3_7g000290
- csav3_5g031420

RNA processing > organelle machinery > pre-RNA splicing > plastidial RNA splicing > group-II intron splicing RNA helicase (RH3) (1):
csav3_1g038160

RNA processing > organelle machinery > pre-RNA splicing > plastidial RNA splicing > splicing factor (mTERF4) (1):
- csav3_5g025020

RNA processing > organelle machinery > pre-RNA splicing > plastidial RNA splicing > splicing factor (THA8) (2):
csav3_1g034610 csav3_1g035710

RNA processing > organelle machinery > pre-RNA splicing > plastidial RNA splicing > splicing factor (cPTH ) (1):
- csav3_1g006530

RNA processing > organelle machinery > pre-RNA splicing > plastidial RNA splicing > group-II intron splicing RNA helicase (ISE2) (1):
csav3_5g025450

RNA processing > organelle machinery > pre-RNA splicing > plastidial RNA splicing > splicing factor (WSL4) (1):
csav3_2g030450

RNA processing > organelle machinery > pre-RNA splicing > plastidial RNA splicing > splicing factor (PBF2) (1):
csav3_2g009100

RNA processing > organelle machinery > pre-RNA splicing > plastidial RNA splicing > splicing factor (CRR16) (1):
csav3_3g010060

RNA processing > organelle machinery > pre-RNA splicing > plastidial RNA splicing > splicing factor (U18-L8) (1):
csav3_5g032760

RNA processing > organelle machinery > pre-RNA splicing > plastidial RNA splicing > mRNA processing factor (SOT5) (1):
csav3_1g037710

RNA processing > organelle machinery > pre-RNA splicing > plastidial RNA splicing > splicing factor (OTP51) (1):
- csav3_3g028800

RNA processing > organelle machinery > pre-RNA splicing > plastidial RNA splicing > organelle RNA splicing factor (APO) (5):
- csav3_7g029250
- csav3_1g029000
- csav3_2g035140
- csav3_5g015000
- csav3_4g032240

RNA processing > organelle machinery > pre-RNA splicing > plastidial RNA splicing > splicing factor (PDM3) (1):
- csav3_3g041760

RNA processing > organelle machinery > pre-RNA splicing > plastidial RNA splicing > splicing factor (PDM4) (1):
csav3_6g010140

RNA processing > organelle machinery > pre-RNA splicing > plastidial RNA splicing > splicing factor (OTP70) (1):
csav3_3g016240

RNA processing > organelle machinery > pre-RNA splicing > plastidial RNA splicing > splicing factor (HPE1) (3):
csav3_5g025680, csav3_5g025690, csav3_5g025700

RNA processing > organelle machinery > pre-RNA splicing > plastidial RNA splicing > trans-splicing factor (EMB2654) (1):
csav3_3g040680

RNA processing > organelle machinery > pre-RNA splicing > plastidial RNA splicing > trans-splicing factor (PPR4) (1):
- csav3_5g035270

RNA processing > organelle machinery > pre-RNA splicing > plastidial RNA splicing > maturase (MatK) (1):
- yp_247580.1

RNA processing > organelle machinery > pre-RNA splicing > plastidial RNA splicing > ribonuclease (RNC1) (1):
csav3_6g043910

RNA processing > organelle machinery > pre-RNA splicing > plastidial RNA splicing > basal splicing factor (WTF1) (1):
csav3_7g025270
